Pathway: Homologous recombination - Tichowtungia aerotolerans
KEGG pathway taer03440
Organism: Tichowtungia aerotolerans (Prokaryotes > Bacteria > Kiritimatiellota > Tichowtungia)
Projected from a reference pathway through KEGG orthologs, so not all of it need apply to this organism.
Class: Genetic Information Processing > Replication and repair

[Genes]
  recJ (GT409_09500): single-stranded-DNA-specific exonuclease RecJ [K07462; EC 3.1.-.-]
  ssb (GT409_03265): single-stranded DNA-binding protein [K03111]
  recO (GT409_00855): DNA repair protein RecO [K03584]
  recR (GT409_12685): recombination protein RecR [K06187]
  recA (GT409_04950): recombinase RecA [K03553]
  polA (GT409_08420): DNA polymerase I [K02335; EC 2.7.7.7]
  ruvA (GT409_07220): Holliday junction branch migration protein RuvA [K03550]
  ruvB (GT409_07225): Holliday junction branch migration DNA helicase RuvB [K03551; EC 5.6.2.4]
  ruvC (GT409_01790): crossover junction endodeoxyribonuclease RuvC [K01159; EC 3.1.21.10]
  GT409_10555: winged helix-turn-helix transcriptional regulator [K03655; EC 5.6.2.4]
  GT409_12070: winged helix-turn-helix transcriptional regulator [K03655; EC 5.6.2.4]
  GT409_07745: ATP-dependent RecD-like DNA helicase [K03581; EC 3.1.11.5]
  dnaE (GT409_08930): DNA polymerase III subunit alpha [K02337; EC 2.7.7.7]
  dnaN (GT409_05890): DNA polymerase III subunit beta [K02338; EC 2.7.7.7]
  dnaX (GT409_12695): DNA polymerase III subunit gamma/tau [K02343; EC 2.7.7.7]
  holA (GT409_13465): DNA polymerase III subunit delta [K02340; EC 2.7.7.7]
  GT409_00260: hypothetical protein [K02341; EC 2.7.7.7]
  GT409_05725: 3'-5' exonuclease [K02342; EC 2.7.7.7]
  GT409_07010: DNA polymerase III subunit epsilon [K02342; EC 2.7.7.7]
  GT409_11330: hypothetical protein [K02342; EC 2.7.7.7]
  GT409_14980: hypothetical protein [K02342; EC 2.7.7.7]
  priA (GT409_11150): primosomal protein N' [K04066; EC 5.6.2.4]
